Pathway: Inositol phosphate metabolism - Grus americana (Whooping crane)
KEGG pathway game00562
Organism: Grus americana (Whooping crane) (Eukaryotes > Animals > Birds > other Neoaves)
The steps and any description are KEGG's general ones. This genome's genes are matched to them by orthology.
Only part of this genome's gene assignments is listed here.
Class: Metabolism > Carbohydrate metabolism

## Inositol phosphate metabolism, PI=> PIP2 => Ins(1,4,5)P3 => Ins(1,3,4,5)P4 (module M00130, complete in this genome)
1) 1-Phosphatidyl-D-myo-inositol => 1-Phosphatidyl-1D-myo-inositol 4-phosphate. ATP + 1-Phosphatidyl-D-myo-inositol <=> ADP + 1-Phosphatidyl-1D-myo-inositol 4-phosphate (R03361, EC 2.7.1.67). Catalysed by phosphatidylinositol 4-kinase A: PI4KA (129213569); phosphatidylinositol 4-kinase B: PI4KB (129197602).
2) 1-Phosphatidyl-1D-myo-inositol 4-phosphate => 1-Phosphatidyl-D-myo-inositol 4,5-bisphosphate. ATP + 1-Phosphatidyl-1D-myo-inositol 4-phosphate <=> ADP + 1-Phosphatidyl-D-myo-inositol 4,5-bisphosphate (R03469, EC 2.7.1.68). Catalysed by 1-phosphatidylinositol-4-phosphate 5-kinase: PIP5K1C (129197225), PIP5K1A (129197530), PIP5K1B (129199803).
3) 1-Phosphatidyl-D-myo-inositol 4,5-bisphosphate => D-myo-Inositol 1,4,5-trisphosphate. 1-Phosphatidyl-D-myo-inositol 4,5-bisphosphate + H2O <=> D-myo-Inositol 1,4,5-trisphosphate + 1,2-Diacyl-sn-glycerol (R03435, EC 3.1.4.11). Catalysed by phosphatidylinositol phospholipase C, gamma-1: 129203291, PLCG1 (129214125); phosphatidylinositol phospholipase C, delta: PLCD3 (129195464), PLCD1 (129202640), PLCD4 (129208085); phosphatidylinositol phospholipase C, beta: PLCB1 (129204454), PLCB4 (129204968), PLCB2 (129206718); phosphatidylinositol phospholipase C, gamma-2: PLCG2 (129212300); phosphatidylinositol phospholipase C, epsilon: PLCE1 (129208524); phosphatidylinositol phospholipase C, zeta: PLCZ1 (129210882); phosphatidylinositol phospholipase C, eta: PLCH1 (129209921), PLCH2 (129215929).
4) D-myo-Inositol 1,4,5-trisphosphate => 1D-myo-Inositol 1,3,4,5-tetrakisphosphate. ATP + D-myo-Inositol 1,4,5-trisphosphate <=> ADP + 1D-myo-Inositol 1,3,4,5-tetrakisphosphate (R03433, EC 2.7.1.127). Catalysed by 1D-myo-inositol-triphosphate 3-kinase: ITPKB (129204747), ITPKA (129207083).

## Inositol phosphate metabolism, Ins(1,3,4)P3 => phytate (module M00132, complete in this genome)
1) 1D-myo-Inositol 1,3,4-trisphosphate => 1D-myo-Inositol 1,3,4,6-tetrakisphosphate. ATP + 1D-myo-Inositol 1,3,4-trisphosphate <=> ADP + 1D-myo-Inositol 1,3,4,6-tetrakisphosphate (R03429, EC 2.7.1.159). Catalysed by inositol-1,3,4-trisphosphate 5/6-kinase / inositol-tetrakisphosphate 1-kinase: ITPK1 (129206519).
2) 1D-myo-Inositol 1,3,4,6-tetrakisphosphate => 1D-myo-Inositol 1,3,4,5,6-pentakisphosphate. ATP + 1D-myo-Inositol 1,3,4,6-tetrakisphosphate <=> ADP + 1D-myo-Inositol 1,3,4,5,6-pentakisphosphate (R03478, EC 2.7.1.140). Catalysed by inositol-polyphosphate multikinase: IPMK (129208880).
3) 1D-myo-Inositol 1,3,4,5,6-pentakisphosphate => Phytic acid. Phytic acid + ADP <=> 1D-myo-Inositol 1,3,4,5,6-pentakisphosphate + ATP (R05202, EC 2.7.1.158). Catalysed by inositol-pentakisphosphate 2-kinase: IPPK (129211154).

## Inositol phosphate metabolism, Ins(1,3,4,5)P4 => Ins(1,3,4)P3 => myo-inositol (module M00131, partly present)
1) 1D-myo-Inositol 1,3,4,5-tetrakisphosphate => 1D-myo-Inositol 1,3,4-trisphosphate. 1D-myo-Inositol 1,3,4,5-tetrakisphosphate + H2O <=> 1D-myo-Inositol 1,3,4-trisphosphate + Orthophosphate (R03430, EC 3.1.3.56). Catalysed by inositol polyphosphate 5-phosphatase INPP5J/K: INPP5J (129213722), INPP5K (129215050).
2) 1D-myo-Inositol 1,3,4-trisphosphate => D-myo-Inositol 3,4-bisphosphate. Reaction R03427.
3) D-myo-Inositol 3,4-bisphosphate => 1D-myo-Inositol 3-phosphate. D-myo-Inositol 3,4-bisphosphate + H2O <=> 1D-myo-Inositol 3-phosphate + Orthophosphate (R04372, EC 3.1.3.66). Catalysed by inositol polyphosphate-4-phosphatase: INPP4A (129203380), INPP4B (129205905).
4) 1D-myo-Inositol 3-phosphate => myo-Inositol. 1D-myo-Inositol 3-phosphate + H2O <=> myo-Inositol + Orthophosphate (R01187, EC 3.1.3.25). Catalysed by myo-inositol-1(or 4)-monophosphatase: IMPA2 (129203194), IMPA1 (129203769).

## Further reactions
  1-Phosphatidyl-D-myo-inositol => Inositol 1-phosphate. 1-Phosphatidyl-D-myo-inositol + H2O <=> Inositol 1-phosphate + 1,2-Diacyl-sn-glycerol (R03332, EC 3.1.4.11). Catalysed by phosphatidylinositol phospholipase C, gamma-1: 129203291, PLCG1; phosphatidylinositol phospholipase C, delta: PLCD3, PLCD1, PLCD4; phosphatidylinositol phospholipase C, beta: PLCB1, PLCB4, PLCB2; phosphatidylinositol phospholipase C, gamma-2: PLCG2; phosphatidylinositol phospholipase C, epsilon: PLCE1; phosphatidylinositol phospholipase C, zeta: PLCZ1; phosphatidylinositol phospholipase C, eta: PLCH1, PLCH2.
  Inositol 1-phosphate => myo-Inositol. Inositol 1-phosphate + H2O <=> myo-Inositol + Orthophosphate (R01185, EC 3.1.3.25). Catalysed by myo-inositol-1(or 4)-monophosphatase: IMPA2, IMPA1.
  3-Oxopropanoate => Acetyl-CoA. 3-Oxopropanoate + CoA + NAD+ <=> Acetyl-CoA + CO2 + NADH + H+ (R00705, EC 1.2.1.18, 1.2.1.27). Catalysed by malonate-semialdehyde dehydrogenase (acetylating) / methylmalonate-semialdehyde dehydrogenase: ALDH6A1 (129206931).
  3-Oxopropanoate => Acetyl-CoA. 3-Oxopropanoate + CoA + NADP+ <=> Acetyl-CoA + CO2 + NADPH + H+ (R00706, EC 1.2.1.18). Catalysed by malonate-semialdehyde dehydrogenase (acetylating) / methylmalonate-semialdehyde dehydrogenase: ALDH6A1.
  Glycerone phosphate => D-Glyceraldehyde 3-phosphate. D-Glyceraldehyde 3-phosphate <=> Glycerone phosphate (R01015, EC 5.3.1.1). Catalysed by triosephosphate isomerase (TIM): TPI1 (129201518).
  myo-Inositol => D-Glucuronate. myo-Inositol + Oxygen <=> D-Glucuronate + H2O (R01184, EC 1.13.99.1). Catalysed by inositol oxygenase: MIOX (129213776).
  1-Phosphatidyl-D-myo-inositol => 1-Phosphatidyl-1D-myo-inositol 3-phosphate. ATP + 1-Phosphatidyl-D-myo-inositol <=> ADP + 1-Phosphatidyl-1D-myo-inositol 3-phosphate (R03362, EC 2.7.1.137, 2.7.1.154). Catalysed by phosphatidylinositol 3-kinase: PIK3C3 (129199109); phosphatidylinositol-4-phosphate 3-kinase: PIK3C2B (129196497), PIK3C2A (129207203), PIK3C2G (129210889).
  1-Phosphatidyl-1D-myo-inositol 3-phosphate => 1-Phosphatidyl-D-myo-inositol. 1-Phosphatidyl-1D-myo-inositol 3-phosphate + H2O <=> 1-Phosphatidyl-D-myo-inositol + Orthophosphate (R03363, EC 3.1.3.64). Catalysed by myotubularin: MTM1 (129211687).
  1-Phosphatidyl-D-myo-inositol 4,5-bisphosphate => 1-Phosphatidyl-1D-myo-inositol 4-phosphate. 1-Phosphatidyl-D-myo-inositol 4,5-bisphosphate + H2O <=> 1-Phosphatidyl-1D-myo-inositol 4-phosphate + Orthophosphate (R04404, EC 3.1.3.36). Catalysed by inositol polyphosphate 5-phosphatase INPP5B/F: INPP5B (129195758), OCRL (129211713); inositol polyphosphate 5-phosphatase INPP5E: INPP5E (129215523); synaptojanin: SYNJ1 (129201768), SYNJ2 (129203995).
  1-Phosphatidyl-1D-myo-inositol 4-phosphate => 1-Phosphatidyl-1D-myo-inositol 3,4-bisphosphate. ATP + 1-Phosphatidyl-1D-myo-inositol 4-phosphate <=> ADP + 1-Phosphatidyl-1D-myo-inositol 3,4-bisphosphate (R05795, EC 2.7.1.154). Catalysed by phosphatidylinositol-4-phosphate 3-kinase: PIK3C2B, PIK3C2A, PIK3C2G.
  1-Phosphatidyl-1D-myo-inositol 3,4-bisphosphate => 1-Phosphatidyl-1D-myo-inositol 3-phosphate. 1-Phosphatidyl-1D-myo-inositol 3,4-bisphosphate + H2O <=> 1-Phosphatidyl-1D-myo-inositol 3-phosphate + Orthophosphate (R07299, EC 3.1.3.66). Catalysed by inositol polyphosphate-4-phosphatase: INPP4A, INPP4B.
  1-Phosphatidyl-1D-myo-inositol 3-phosphate => 1-Phosphatidyl-1D-myo-inositol 3,5-bisphosphate. ATP + 1-Phosphatidyl-1D-myo-inositol 3-phosphate <=> ADP + 1-Phosphatidyl-1D-myo-inositol 3,5-bisphosphate (R05802, EC 2.7.1.150). Catalysed by 1-phosphatidylinositol-3-phosphate 5-kinase: PIKFYVE (129208305).
  1-Phosphatidyl-1D-myo-inositol 3,5-bisphosphate => 1-Phosphatidyl-1D-myo-inositol 5-phosphate. 1-Phosphatidyl-1D-myo-inositol 3,5-bisphosphate + H2O <=> 1-Phosphatidyl-1D-myo-inositol 5-phosphate + Orthophosphate (R10928, EC 3.1.3.95). Catalysed by myotubularin: MTM1; myotubularin-related protein 1/2: MTMR2 (129203593), MTMR1 (129211742); myotubularin-related protein 3/4: MTMR3 (129213645), MTMR4 (129214979); myotubularin-related protein 6/7/8: MTMR7 (129205718), MTMR6 (129207766), MTMR8 (129211607); myotubularin-related protein 14: MTMR14 (129211523).
  1-Phosphatidyl-1D-myo-inositol 5-phosphate => 1-Phosphatidyl-D-myo-inositol 4,5-bisphosphate. ATP + 1-Phosphatidyl-1D-myo-inositol 5-phosphate <=> ADP + 1-Phosphatidyl-D-myo-inositol 4,5-bisphosphate (R05803, EC 2.7.1.149). Catalysed by 1-phosphatidylinositol-5-phosphate 4-kinase: PIP4K2B (129195688), PIP4K2A (129202690).
  1-Phosphatidyl-D-myo-inositol 4,5-bisphosphate => Phosphatidylinositol-3,4,5-trisphosphate. ATP + 1-Phosphatidyl-D-myo-inositol 4,5-bisphosphate <=> ADP + Phosphatidylinositol-3,4,5-trisphosphate (R04545, EC 2.7.1.153). Catalysed by phosphatidylinositol-4,5-bisphosphate 3-kinase catalytic subunit alpha/beta/delta: PIK3CB (129209925), PIK3CA (129210273), PIK3CD (129215821); phosphatidylinositol-4,5-bisphosphate 3-kinase catalytic subunit gamma: PIK3CG (129201430).
  Phosphatidylinositol-3,4,5-trisphosphate => 1-Phosphatidyl-1D-myo-inositol 3,4-bisphosphate. Phosphatidylinositol-3,4,5-trisphosphate + H2O <=> 1-Phosphatidyl-1D-myo-inositol 3,4-bisphosphate + Orthophosphate (R09827, EC 3.1.3.36, 3.1.3.86). Catalysed by inositol polyphosphate 5-phosphatase INPP5B/F: INPP5B, OCRL; phosphatidylinositol-3,4,5-trisphosphate 5-phosphatase 1: INPP5D (129210129); inositol polyphosphate 5-phosphatase INPP5E: INPP5E; synaptojanin: SYNJ1, SYNJ2.
  1-Phosphatidyl-1D-myo-inositol 3,5-bisphosphate => 1-Phosphatidyl-1D-myo-inositol 3-phosphate. 1-Phosphatidyl-1D-myo-inositol 3,5-bisphosphate + H2O <=> 1-Phosphatidyl-1D-myo-inositol 3-phosphate + Orthophosphate (R12124, EC 3.1.3.-). Catalysed by phosphatidylinositol 3,5-bisphosphate 5-phosphatase: FIG4 (129204466).
  1-Phosphatidyl-1D-myo-inositol 4-phosphate => 1-Phosphatidyl-D-myo-inositol. 1-Phosphatidyl-1D-myo-inositol 4-phosphate + H2O <=> 1-Phosphatidyl-D-myo-inositol + Orthophosphate (R11680, EC 3.1.3.-). Catalysed by phosphatidylinositol 4-phosphatase: SACM1L (129203698); phosphatidylinositol 4-phosphatase: INPP5F (129208883).
  D-myo-Inositol 1,4,5-trisphosphate => 1D-myo-Inositol 1,4-bisphosphate. D-myo-Inositol 1,4,5-trisphosphate + H2O <=> 1D-myo-Inositol 1,4-bisphosphate + Orthophosphate (R03394, EC 3.1.3.56). Catalysed by inositol polyphosphate 5-phosphatase INPP5J/K: INPP5J, INPP5K.
  myo-Inositol 4-phosphate => myo-Inositol. myo-Inositol 4-phosphate + H2O <=> myo-Inositol + Orthophosphate (R01186, EC 3.1.3.25). Catalysed by myo-inositol-1(or 4)-monophosphatase: IMPA2, IMPA1.
  D-myo-Inositol 1,4,5-trisphosphate => 1D-myo-Inositol 1,4,5,6-tetrakisphosphate. ATP + D-myo-Inositol 1,4,5-trisphosphate <=> ADP + 1D-myo-Inositol 1,4,5,6-tetrakisphosphate (R05800, EC 2.7.1.151). Catalysed by inositol-polyphosphate multikinase: IPMK.
  1D-myo-Inositol 1,4,5,6-tetrakisphosphate => 1D-myo-Inositol 1,3,4,5,6-pentakisphosphate. ATP + 1D-myo-Inositol 1,4,5,6-tetrakisphosphate <=> ADP + 1D-myo-Inositol 1,3,4,5,6-pentakisphosphate (R05801, EC 2.7.1.151). Catalysed by inositol-polyphosphate multikinase: IPMK.
  1D-myo-Inositol 1,3,4,5-tetrakisphosphate => D-myo-Inositol 1,4,5-trisphosphate. 1D-myo-Inositol 1,3,4,5-tetrakisphosphate + H2O <=> D-myo-Inositol 1,4,5-trisphosphate + Orthophosphate (R03434, EC 3.1.3.62). Catalysed by multiple inositol-polyphosphate phosphatase / 2,3-bisphosphoglycerate 3-phosphatase: MINPP1 (129208467).
  1D-myo-Inositol 1,3,4-trisphosphate => 1D-myo-Inositol 1,3,4,5-tetrakisphosphate. ATP + 1D-myo-Inositol 1,3,4-trisphosphate <=> ADP + 1D-myo-Inositol 1,3,4,5-tetrakisphosphate (R03428, EC 2.7.1.159). Catalysed by inositol-1,3,4-trisphosphate 5/6-kinase / inositol-tetrakisphosphate 1-kinase: ITPK1.
  Phytic acid => 1-Diphosinositol pentakisphosphate. ATP + Phytic acid <=> ADP + 1-Diphosinositol pentakisphosphate (R05799, EC 2.7.4.24). Catalysed by inositol-hexakisphosphate/diphosphoinositol-pentakisphosphate 1-kinase: PPIP5K2 (129199754), PPIP5K1 (129210710).
  1-Diphosinositol pentakisphosphate => 1D-myo-Inositol 1,5-bis(diphosphate) 2,3,4,6-tetrakisphosphate. ATP + 1-Diphosinositol pentakisphosphate <=> ADP + 1D-myo-Inositol 1,5-bis(diphosphate) 2,3,4,6-tetrakisphosphate (R10548, EC 2.7.4.21). Catalysed by inositol-hexakisphosphate 5-kinase: IP6K3 (129196571), IP6K2 (129211289), IP6K1 (129211386).
  Phytic acid => 5-PP-InsP5. ATP + Phytic acid <=> ADP + 5-PP-InsP5 (R09087, EC 2.7.4.21). Catalysed by inositol-hexakisphosphate 5-kinase: IP6K3, IP6K2, IP6K1.
  5-PP-InsP5 => 1D-myo-Inositol 1,5-bis(diphosphate) 2,3,4,6-tetrakisphosphate. ATP + 5-PP-InsP5 <=> ADP + 1D-myo-Inositol 1,5-bis(diphosphate) 2,3,4,6-tetrakisphosphate (R08964, EC 2.7.4.24). Catalysed by inositol-hexakisphosphate/diphosphoinositol-pentakisphosphate 1-kinase: PPIP5K2, PPIP5K1.
  D-myo-Inositol 1,3-bisphosphate => Inositol 1-phosphate. D-myo-Inositol 1,3-bisphosphate + H2O <=> Inositol 1-phosphate + Orthophosphate (R03330, EC 3.1.3.64). Catalysed by myotubularin: MTM1.
  1D-myo-Inositol 3,4,5,6-tetrakisphosphate <=> 1D-myo-Inositol 1,3,4,5,6-pentakisphosphate. ATP + 1D-myo-Inositol 3,4,5,6-tetrakisphosphate <=> ADP + 1D-myo-Inositol 1,3,4,5,6-pentakisphosphate (R03479, EC 2.7.1.134). Catalysed by inositol-1,3,4-trisphosphate 5/6-kinase / inositol-tetrakisphosphate 1-kinase: ITPK1.
  D-Glucose 6-phosphate <=> 1D-myo-Inositol 3-phosphate (R07324, EC 5.5.1.4). Catalysed by myo-inositol-1-phosphate synthase: ISYNA1 (129197215).

## Modules complete in this genome
  Inositol phosphate metabolism, PI=> PIP2 => Ins(1,4,5)P3 => Ins(1,3,4,5)P4 (M00130)
  Inositol phosphate metabolism, Ins(1,3,4)P3 => phytate (M00132)
